Acetyl-CoA biosynthesis in Cognatundibacterium oligocarboniphilum

Class: Metabolic intermediate biosynthesis. Proteins placed by automatic annotation (unreviewed entries).

Sub-pathway: acetyl-CoA from acetate
Step 1 of 2: acetate kinase (EC 2.7.2.1). Genes: ackA (HV832_04355, A0A850QCJ1)
  acetate + ATP = acetyl phosphate + ADP [RHEA:11352]
